A KEGG organism pathway
Organism: Vicia villosa (hairy vetch) (Eukaryotes > Plants > Eudicots > Pea family)
Derived from the reference map by orthology, which does not show that the pathway is active here.

Reaction sequence 1 (genes listed for only part of it):
(1) GTP => 2,5-Diamino-6-(5-phospho-D-ribosylamino)pyrimidin-4(3H)-one. GTP + 4 H2O <=> Formate + 2,5-Diamino-6-(5-phospho-D-ribosylamino)pyrimidin-4(3H)-one + 2 Orthophosphate (R00425, EC 3.5.4.25). Catalysed by 3,4-dihydroxy 2-butanone 4-phosphate synthase / GTP cyclohydrolase II: 131624953.
(2) 2,5-Diamino-6-(5-phospho-D-ribosylamino)pyrimidin-4(3H)-one => 5-Amino-6-(5'-phosphoribosylamino)uracil. Reaction R03459. No gene is listed for this step.
(3) 5-Amino-6-(5'-phosphoribosylamino)uracil => 5-Amino-6-(5'-phospho-D-ribitylamino)uracil. Reaction R03458. No gene is listed for this step.
(4) 5-Amino-6-(5'-phospho-D-ribitylamino)uracil => 5-Amino-6-(1-D-ribitylamino)uracil. 5-Amino-6-(5'-phospho-D-ribitylamino)uracil + H2O <=> 5-Amino-6-(1-D-ribitylamino)uracil + Orthophosphate (R07280, EC 3.1.3.104). Catalysed by FMN hydrolase / 5-amino-6-(5-phospho-D-ribitylamino)uracil phosphatase: 131612167; 5-amino-6-(5-phospho-D-ribitylamino)uracil phosphatase: 131603633.
(5) New starting compound: D-Ribulose 5-phosphate => L-3,4-Dihydroxybutan-2-one 4-phosphate. D-Ribulose 5-phosphate <=> L-3,4-Dihydroxybutan-2-one 4-phosphate + Formate (R07281, EC 4.1.99.12). Catalysed by 3,4-dihydroxy 2-butanone 4-phosphate synthase / GTP cyclohydrolase II: 131624953.
(6) 5-Amino-6-(1-D-ribitylamino)uracil + L-3,4-Dihydroxybutan-2-one 4-phosphate => 6,7-Dimethyl-8-(D-ribityl)lumazine. Reaction R04457. No gene is listed for this step.
(7) 6,7-Dimethyl-8-(D-ribityl)lumazine => Riboflavin. Reaction R00066. No gene is listed for this step.
(8) Riboflavin => FMN. ATP + Riboflavin <=> ADP + FMN (R00549, EC 2.7.1.26). Catalysed by riboflavin kinase / FMN hydrolase: 131602735, 131626736.
(9) FMN => FAD. ATP + FMN <=> Diphosphate + FAD (R00161, EC 2.7.7.2). Catalysed by FAD synthetase: 131628103, 131649203.

Further reactions:
- FMN => Riboflavin. FMN + H2O <=> Riboflavin + Orthophosphate (R00548, EC 3.1.3.102, 3.1.3.2). Catalysed by tartrate-resistant acid phosphatase type 5: 131602961; FMN hydrolase / 5-amino-6-(5-phospho-D-ribitylamino)uracil phosphatase: 131612167; riboflavin kinase / FMN hydrolase: 131602735, 131626736.
- FAD => FMN. FAD + H2O <=> AMP + FMN (R00160, EC 3.6.1.18, 3.6.1.9). Catalysed by ectonucleotide pyrophosphatase/phosphodiesterase family member 1/3: 131594252, 131603778; ADP-ribose/FAD diphosphatase: 131621550.

The pathway described above: Riboflavin metabolism - Vicia villosa (hairy vetch)
KEGG pathway vvo00740
Class: Metabolism > Metabolism of cofactors and vitamins

Modules complete in this genome:
- Riboflavin biosynthesis, plants and bacteria, GTP => riboflavin/FMN/FAD (M00125)
